Reactions with no subsystem in Legionella clemsonensis CDC D5610
Subsystem of EMBL GEMs Legionella clemsonensis CDC D5610, a genome-scale metabolic model of Legionella clemsonensis CDC D5610. It holds 21 reactions and 9 genes.

reaction | equation | compartment | EC | gene rule | PMID
Alcohol dehydrogenase (propanol) | NAD+ + 1-Propanol ⇌ H+ + NADH + Propanal | cytosol | 1.1.1.202 | WP_094091427.1 | -
Alcohol dehydrogenase (butanol) NADP depnedent | NADP+ + Butanol → Butanal + H+ + NADPH | cytosol | 1.1.1, 1.1.1.-, 1.1.1.1 | - | -
Arsenate reductase (thioredoxin) | Arsenate + Reduced thioredoxin → Arsenite + H2O + Oxidized thioredoxin | cytosol | 1.20.4.4 | - | -
4 carboxymuconolactone decarboxylase | 4-Carboxymuconolactone → CO2 + H+ + 5-Oxo-4,5-dihydrofuran-2-acetate | cytosol | 4.1.1.44 | - | -
3 hydroxyacyl CoA dehydratase  3 hydroxydodecanoyl CoA | (S)-3-Hydroxydodecanoyl-CoA ⇌ H2O + Trans Dodec 2 enoyl CoA | cytosol | - | - | -
Glutaredoxin reductase | Glutaredoxin (oxidized) + 2 Reduced glutathione → Glutaredoxin (reduced) + Oxidized glutathione | cytosol | 1.8.4.2 | WP_058449722.1 or WP_094091611.1 | -
SCYSSL | 2 Reduced glutathione + S-Sulfo-L-cysteine ⇌ L-Cysteine + Oxidized glutathione + H+ + Sulfite | cytosol | - | - | -
Biomass reaction | 0.000215957 10-Formyltetrahydrofolate + 0.497466 L-Alanine + 0.000215957 S-Adenosyl-L-methionine + 0.286451 L-Arginine + 0.233442 L-Asparagine + 0.233442 L-Aspartate + 52.4155 ATP + 0.00504062 Calcium + 0.00504062 Chloride + 0.000557809 CoA + 9.68419e-05 Co2+ + 0.129292 CTP + 0.000686609 Cu2+ + 0.0886878 L-Cysteine + 0.0253397 DATP + 0.0261638 DCTP + 0.0261638 DGTP + 0.0253397 DTTP + 0.000215957 FAD + 0.00650293 Fe2+ + 0.00756142 Fe3+ + 0.254849 L-Glutamine + 0.254849 L-Glutamate + 0.59329 Glycine + 0.208303 GTP + 47.0666 H2O + 0.0917461 L-Histidine + 0.281354 L-Isoleucine + 0.189029 Potassium + 0.436303 L-Leucine + 0.332324 L-Lysine + 0.148832 L-Methionine + 0.00840103 Magnesium + 0.000215957 5,10-Methylenetetrahydrofolate + 0.000669178 Mn2+ + 9.68419e-05 Menaquinol 8 + 0.00177318 NAD+ + 0.000432883 NADP+ + 0.179414 L-Phenylalanine + 0.214074 L-Proline + 0.000215957 Pyridoxal 5'-phosphate + 0.000215957 Riboflavin + 0.208977 L-Serine + 0.004201 Sulfate + 0.000215957 5,6,7,8-Tetrahydrofolate + 0.000215957 Thiamine diphosphate + 0.245675 L-Threonine + 0.0550478 L-Tryptophan + 0.133541 L-Tyrosine + 0.0968419 Undecaprenyl-diphospho-N-acetylmuramoyl-(N-acetylglucosamine)-L-ala-D-glu-meso-2,6-diaminopimeloyl-D-ala-D-ala + 0.139553 UTP + 0.409798 L-Valine + 0.000330231 Zinc → 52.2462 ADP + 52.2462 H+ + 52.242 Phosphate + 0.749462 Diphosphate | cytosol | - | - | -
Glutathione peroxidase | Oxidized glutathione + 2 H2O ⇌ 2 Reduced glutathione + Hydrogen peroxide | extracellular space | - | WP_094091248.1 | -
Carboxylic acid dissociation | H+ + Bicarbonate ⇌ Carbonic acid | cytosol | - | - | -
3 hydroxyacyl CoA dehydrogenase  acetoacetyl CoA | Acetoacetyl-CoA + H+ + NADH ⇌ NAD+ + S 3 Hydroxybutyryl CoA | cytosol | - | WP_094090799.1 | -
3 hydroxyacyl CoA dehydratase  3 hydroxybutanoyl CoA | S 3 Hydroxybutyryl CoA ⇌ Crotonoyl-CoA + H2O | cytosol | - | - | -
3-ketoacyl-CoA thiolase | 3-Oxohexanoyl-CoA + CoA → Acetyl-CoA + Butanoyl-CoA | cytosol | 2.3.1.9 | WP_094091482.1 or WP_094091570.1 | -
Hydroxymethylglutaryl CoA synthase (ir) | Acetoacetyl-CoA + Acetyl-CoA + H2O → CoA + H+ + Hydroxymethylglutaryl CoA | cytosol | 2.3.3.10 | - | -
Hydroxymethylglutaryl CoA reductase (ir) | 2 H+ + 2 NADPH + Hydroxymethylglutaryl CoA → CoA + 2 NADP+ + R Mevalonate | cytosol | 1.1.1.34 | WP_094090231.1 | -
3-ketoacyl-CoA thiolase | 3-Oxooctanoyl-CoA + CoA → Acetyl-CoA + Hexanoyl-CoA (n-C6:0CoA) | cytosol | 2.3.1.9 | WP_094091482.1 | -
3-ketoacyl-CoA thiolase | 3-Oxodecanoyl-CoA + CoA → Acetyl-CoA + Octanoyl-CoA (n-C8:0CoA) | cytosol | 2.3.1.9 | WP_094091482.1 | -
3-ketoacyl-CoA thiolase | 3-Oxododecanoyl-CoA + CoA → Acetyl-CoA + Decanoyl-CoA (n-C10:0CoA) | cytosol | 2.3.1.9 | WP_094091482.1 | -
3-ketoacyl-CoA thiolase | 3-Oxotetradecanoyl-CoA + CoA → Acetyl-CoA + Dodecanoyl-CoA (n-C12:0CoA) | cytosol | 2.3.1.9 | WP_094091482.1 | -
3-ketoacyl-CoA thiolase | 3-Oxohexadecanoyl-CoA + CoA → Acetyl-CoA + Tetradecanoyl-CoA (n-C14:0CoA) | cytosol | 2.3.1.9 | WP_094091482.1 | -
Nicotinate phosphoribosyltransferase | Nicotinate D-ribonucleotide + Diphosphate ⇌ H+ + Nicotinate + 5-Phospho-alpha-D-ribose 1-diphosphate | cytosol | - | WP_094090953.1 | -